Organism: Fragaria vesca
Source: PlantRegMap
Method: promoter motif matches that lie in conserved elements or pass the FunTFBS conservation filter

Targets with a functional binding site (FunTFBS) (9):
gene13643-v1.0-hybrid, gene29372-v1.0-hybrid, gene06368-v1.0-hybrid, gene09368-v1.0-hybrid, gene04946-v1.0-hybrid, gene14015-v1.0-hybrid, gene32303-v1.0-hybrid, gene23336-v1.0-hybrid, gene09854-v1.0-hybrid

Targets with a motif in a conserved element (73):
gene05646-v1.0-hybrid, gene22595-v1.0-hybrid, gene16208-v1.0-hybrid, gene15322-v1.0-hybrid, gene09567-v1.0-hybrid, gene00821-v1.0-hybrid, gene17867-v1.0-hybrid, gene20956-v1.0-hybrid, gene03029-v1.0-hybrid, gene18473-v1.0-hybrid, gene28703-v1.0-hybrid, gene31785-v1.0-hybrid, gene16571-v1.0-hybrid, gene29735-v1.0-hybrid, gene18755-v1.0-hybrid, gene13801-v1.0-hybrid, gene07616-v1.0-hybrid, gene12430-v1.0-hybrid, gene08999-v1.0-hybrid, gene15029-v1.0-hybrid, gene05792-v1.0-hybrid, gene10642-v1.0-hybrid, gene21905-v1.0-hybrid, gene24544-v1.0-hybrid, gene27102-v1.0-hybrid,
gene10841-v1.0-hybrid, gene22965-v1.0-hybrid, gene25142-v1.0-hybrid, gene28247-v1.0-hybrid, gene06433-v1.0-hybrid, gene32626-v1.0-hybrid, gene24251-v1.0-hybrid, gene14239-v1.0-hybrid, gene21885-v1.0-hybrid, gene19225-v1.0-hybrid, gene14300-v1.0-hybrid, gene32187-v1.0-hybrid, gene28248-v1.0-hybrid, gene29293-v1.0-hybrid, gene18107-v1.0-hybrid, gene21906-v1.0-hybrid, gene07442-v1.0-hybrid, gene24622-v1.0-hybrid, gene20957-v1.0-hybrid, gene06434-v1.0-hybrid, gene07922-v1.0-hybrid, gene30730-v1.0-hybrid, gene03658-v1.0-hybrid, gene11859-v1.0-hybrid, gene21007-v1.0-hybrid,
gene26647-v1.0-hybrid, gene09542-v1.0-hybrid, gene11408-v1.0-hybrid, gene15170-v1.0-hybrid, gene17169-v1.0-hybrid, gene11134-v1.0-hybrid, gene22075-v1.0-hybrid, gene01434-v1.0-hybrid, gene07986-v1.0-hybrid, gene16739-v1.0-hybrid, gene14607-v1.0-hybrid, gene09275-v1.0-hybrid, gene14608-v1.0-hybrid, gene20743-v1.0-hybrid, gene27987-v1.0-hybrid, gene29224-v1.0-hybrid, gene15105-v1.0-hybrid, gene17423-v1.0-hybrid, gene04448-v1.0-hybrid, gene21779-v1.0-hybrid, gene13970-v1.0-hybrid, gene17593-v1.0-hybrid, gene22533-v1.0-hybrid

Regulon: gene31322-v1.0-hybrid targets
